Organism: Anacardium occidentale
Source: CashewCyc enzyme list, placed on PMN pathways by enzyme name (computationally predicted pathway/genome database)

Steps:
1. α-amyrin + NADPH + dioxygen + H+ => uvaol + NADP+ + H2O (EC 1.14.13)
   enzyme: beta-amyrin 28-monooxygenase, encoded by Anaoc.0007s0231, Anaoc.0020s0774, Anaoc.0020s0775, Anaoc.0020s0776, Anaoc.0009s1395, Anaoc.0011s1355, Anaoc.0011s1349, Anaoc.0753s0001, Anaoc.0753s0003, Anaoc.0753s0004, Anaoc.0010s0918, Anaoc.0010s0902, Anaoc.0005s1123, Anaoc.0802s0005, Anaoc.0009s1262, Anaoc.1134s0001
2. uvaol + NADPH + dioxygen + H+ => ursolic aldehyde + NADP+ + 2 H2O (EC 1.14.19)
   enzyme: beta-amyrin 28-monooxygenase, encoded by Anaoc.0007s0231, Anaoc.0020s0774, Anaoc.0020s0775, Anaoc.0020s0776, Anaoc.0009s1395, Anaoc.0011s1355, Anaoc.0011s1349, Anaoc.0753s0001, Anaoc.0753s0003, Anaoc.0753s0004, Anaoc.0010s0918, Anaoc.0010s0902, Anaoc.0005s1123, Anaoc.0802s0005, Anaoc.0009s1262, Anaoc.1134s0001
3. ursolic aldehyde + NADPH + dioxygen + H+ => ursolate + NADP+ + H2O (EC 1.14.13)
   enzyme: beta-amyrin 28-monooxygenase, encoded by Anaoc.0007s0231, Anaoc.0020s0774, Anaoc.0020s0775, Anaoc.0020s0776, Anaoc.0009s1395, Anaoc.0011s1355, Anaoc.0011s1349, Anaoc.0753s0001, Anaoc.0753s0003, Anaoc.0753s0004, Anaoc.0010s0918, Anaoc.0010s0902, Anaoc.0005s1123, Anaoc.0802s0005, Anaoc.0009s1262, Anaoc.1134s0001

Genes (16): Anaoc.0007s0231, Anaoc.0020s0774, Anaoc.0020s0775, Anaoc.0020s0776, Anaoc.0009s1395, Anaoc.0011s1355, Anaoc.0011s1349, Anaoc.0753s0001, Anaoc.0753s0003, Anaoc.0753s0004, Anaoc.0010s0918, Anaoc.0010s0902, Anaoc.0005s1123, Anaoc.0802s0005, Anaoc.0009s1262, Anaoc.1134s0001

Pathway name: ursolate biosynthesis

Identifier: PWY-7068
Pathway class: Triterpenoid Biosynthesis
Linked pathways: α-amyrin -> α-amyrin biosynthesis
Evidence in the reference record: computational

Summary (from the reference record of this pathway):
Ursolate is a pentacyclic triterpenoic acid that occurs naturally in many plants. As many other triterpenoids ursolate (ursolic acid) has been reported to exhibit a variety of pharmacological effects such as antibacterial and cytotoxic activity [PMID 18835348], preventing and treatment of various cancers [PMID 22427843] [PMID 22549898], anti-human immunodeficiency virus (HIV) activities [PMID 19520182] and is considered as potential anti-Alzheimer's disease therapeutic [PMID 22430119]. The cyclization of 2,3-oxidosqualene to form α-amyrin in this pathway is catalyzed by a oxidosqualene cyclase (α-amyrin synthase) (see epoxysqualene biosynthesis). A microsomal cytochrome P450-dependent oxidase (CYP716A12) catalyzes a series of oxidation reactions at C-28 of the α-amyrin backbone which results in the formation of ursolate through the intermediates uvaol and probably ursolic aldehyde. The multifunctional α-amyrin 28-oxidase (CYP716A12) was not only able to carry out the three sequential oxidation steps from α-amyrin towards ursolate but was also found to catalyze the three-step-oxidation of both lupeol to form betulinate (acting as lupeol 28-oxidase, see betulinate biosynthesis) and β-amyrin to biosynthesize oleanolate (acting as β-amyrin 28-oxidase, see oleanolate biosynthesis) [PMID 22039103]. Besides the multifunctional Medicago lupeol 28-oxidase another cytochrome P450-dependent oxidase (CYP716A15) has been identified in Vitis vinifera through coexpression analysis and shown to catalyze the same series of oxidations on C-28 of the α-amyrin core structure to form ursolate [PMID 22039103]. Such multifunctional cytochrome P450's functionalizing substrate backbones with a series of oxidative steps have also been reported in the formation of another triterpenoid, i.e. glycyrrhetinate (see glycyrrhetinate biosynthesis) where β-amyrin 11-oxidase (CYP88D6) and 11-oxo-β-amyrin 30-oxidase (CYP72A154) have been shown to carry out a sequential two (on C-11) and three-step substrate oxidation (on C-30), respectively [PMID 18779566] [PMID 22128119].
